AGORA2 Eggerthella lenta DSM 11863: Pentose and glucuronate interconversions
Organism: Eggerthella lenta DSM 11863
5 reactions and 32 genes.

reaction | equation | compartment | EC | gene rule | PMID
ABNTHL: D-Arabinonate hydro-lyase | D-Arabinonate <-> 2-Dehydro-3-deoxy-D-xylonate + H2O | cytosol | - | Eggerthella_lenta_DSM11863.CDS.3230 or Eggerthella_lenta_DSM11863.CDS.3230_CDS | -
ABTOXy: L-arabinitol:NADP oxidoreductase | L-arabinitol + NADP+ <-> L-arabinose + H+ + NADPH | cytosol | 1.1.1.21 | Eggerthella_lenta_DSM11863.CDS.311 or Eggerthella_lenta_DSM11863.CDS.311_CDS | -
UCPGPT: UDP galactose:undecaprenyl-phosphate galactose phosphotransferase | Undecaprenyl phosphate + UDP-D-galactose(2-) <-> alpha-D-Galactosyl-diphosphoundecaprenol + UMP | cytosol | - | Eggerthella_lenta_DSM11863.CDS.1711_CDS or Eggerthella_lenta_DSM11863.CDS.1523 or Eggerthella_lenta_DSM11863.CDS.2938 or Eggerthella_lenta_DSM11863.CDS.2897_CDS or Eggerthella_lenta_DSM11863.CDS.2697_CDS or Eggerthella_lenta_DSM11863.CDS.733 or Eggerthella_lenta_DSM11863.CDS.2938_CDS or Eggerthella_lenta_DSM11863.CDS.2898 or Eggerthella_lenta_DSM11863.CDS.733_CDS or Eggerthella_lenta_DSM11863.CDS.2697 or Eggerthella_lenta_DSM11863.CDS.2937 or Eggerthella_lenta_DSM11863.CDS.748 or Eggerthella_lenta_DSM11863.CDS.1523_CDS or Eggerthella_lenta_DSM11863.CDS.2898_CDS or Eggerthella_lenta_DSM11863.CDS.748_CDS or Eggerthella_lenta_DSM11863.CDS.2937_CDS or Eggerthella_lenta_DSM11863.CDS.1711 or Eggerthella_lenta_DSM11863.CDS.2897 | -
UDPGDr: UDPglucoseNAD+ oxidoreductase | H2O + 2 NAD+ + UDPglucose <-> 3 H+ + 2 NADH + UDP-D-glucuronate | cytosol | 1.1.1.22 | Eggerthella_lenta_DSM11863.CDS.2900_CDS or Eggerthella_lenta_DSM11863.CDS.2699 or Eggerthella_lenta_DSM11863.CDS.2940_CDS or Eggerthella_lenta_DSM11863.CDS.1503_CDS or Eggerthella_lenta_DSM11863.CDS.2940 or Eggerthella_lenta_DSM11863.CDS.2699_CDS or Eggerthella_lenta_DSM11863.CDS.1503 or Eggerthella_lenta_DSM11863.CDS.2900 | -
XYLI1: xylose isomerase | aldehydo-D-xylose <-> D-xylulose | cytosol | 5.3.1.5 | Eggerthella_lenta_DSM11863.CDS.3256 or Eggerthella_lenta_DSM11863.CDS.3256_CDS | -

Genes: Eggerthella_lenta_DSM11863.CDS.3230, Eggerthella_lenta_DSM11863.CDS.3230_CDS, Eggerthella_lenta_DSM11863.CDS.311, Eggerthella_lenta_DSM11863.CDS.311_CDS, Eggerthella_lenta_DSM11863.CDS.1711_CDS, Eggerthella_lenta_DSM11863.CDS.1523, Eggerthella_lenta_DSM11863.CDS.2938, Eggerthella_lenta_DSM11863.CDS.2897_CDS, Eggerthella_lenta_DSM11863.CDS.2697_CDS, Eggerthella_lenta_DSM11863.CDS.733, Eggerthella_lenta_DSM11863.CDS.2938_CDS, Eggerthella_lenta_DSM11863.CDS.2898, Eggerthella_lenta_DSM11863.CDS.733_CDS, Eggerthella_lenta_DSM11863.CDS.2697, Eggerthella_lenta_DSM11863.CDS.2937, Eggerthella_lenta_DSM11863.CDS.748, Eggerthella_lenta_DSM11863.CDS.1523_CDS, Eggerthella_lenta_DSM11863.CDS.2898_CDS, Eggerthella_lenta_DSM11863.CDS.748_CDS, Eggerthella_lenta_DSM11863.CDS.2937_CDS, Eggerthella_lenta_DSM11863.CDS.1711, Eggerthella_lenta_DSM11863.CDS.2897, Eggerthella_lenta_DSM11863.CDS.2900_CDS, Eggerthella_lenta_DSM11863.CDS.2699, Eggerthella_lenta_DSM11863.CDS.2940_CDS, Eggerthella_lenta_DSM11863.CDS.1503_CDS, Eggerthella_lenta_DSM11863.CDS.2940, Eggerthella_lenta_DSM11863.CDS.2699_CDS, Eggerthella_lenta_DSM11863.CDS.1503, Eggerthella_lenta_DSM11863.CDS.2900, Eggerthella_lenta_DSM11863.CDS.3256, Eggerthella_lenta_DSM11863.CDS.3256_CDS